One subsystem of EMBL GEMs Brevinema andersonii ATCC 43811, a genome-scale metabolic model of Brevinema andersonii ATCC 43811: 4 reactions.
The model file names no subsystems; reactions are grouped by the subsystem or pathway that their identifiers have in BiGG, VMH, KEGG or MetaCyc, so a group may be only a fragment of its pathway.

reaction | equation | compartment | EC | gene rule | PMID
Fatty acid oxidation (tetradecanoate) | ATP + 7 CoA + 6 FAD + 6 H2O + 6 NAD+ + Tetradecanoate (n-C14:0) => 7 Acetyl-CoA + AMP + 6 FADH2 + 6 H+ + 6 NADH + Diphosphate | cytosol | - | - | -
FAO10 | ATP + 9 CoA + 7 FAD + 8 H2O + 8 NAD+ + Octadecenoate (n-C18:1) => 9 Acetyl-CoA + AMP + 7 FADH2 + 8 H+ + 8 NADH + Diphosphate | cytosol | - | - | -
FAO11 | ATP + 8 CoA + 6 FAD + 7 H2O + Hexadecenoate (n-C16:1) + 7 NAD+ => 8 Acetyl-CoA + AMP + 6 FADH2 + 7 H+ + 7 NADH + Diphosphate | cytosol | - | - | -
Fatty acid oxidation (octadecanoate) | ATP + 9 CoA + 8 FAD + 8 H2O + 8 NAD+ + Octadecanoate (n-C18:0) => 9 Acetyl-CoA + AMP + 8 FADH2 + 8 H+ + 8 NADH + Diphosphate | cytosol | - | - | -

Subsystem: Fatty Acid Metabolism